A KEGG organism pathway
Organism: Brucella sp. 2002734562 (Prokaryotes > Bacteria > Alphaproteobacteria > Brucella)
Projected from a reference pathway through KEGG orthologs, so not all of it need apply to this organism.

## Interactions and regulation (reference wiring, genes placed by orthology)
* BFS01_01460 [acrA] group (BFS01_01460 [acrA], BFS01_01540 [acrA], BFS01_05305 [acrA], BFS01_14460 [acrA]) binds BFS01_01465 [acrB]/BFS01_01545 [acrB]/BFS01_05300 [acrB].
* The complex of BFS01_01460 [acrA] group + BFS01_01465 [acrB]/BFS01_01545 [acrB]/BFS01_05300 [acrB] binds BFS01_04585 [tolC].
* BFS01_05590 [lpxA] activates KDO2-lipid A.

## Genes
* BFS01_09280: hypothetical protein [K03760; EC 2.7.8.43]
* BFS01_09285: hypothetical protein [K03760; EC 2.7.8.43]
* BFS01_04440: N-acetylmuramoyl-L-alanine amidase [K01448; EC 3.5.1.28]
* BFS01_00225: hypothetical protein [K19236]
* BFS01_00645: hypothetical protein [K19236]
* BFS01_02785: hypothetical protein [K19236]
* BFS01_05520: hypothetical protein [K19236]
* BFS01_11250: hypothetical protein [K19236]
* BFS01_03020: serine peptidase [K04771; EC 3.4.21.107]
* BFS01_06715: serine protease [K04771; EC 3.4.21.107]
* BFS01_01460: efflux transporter periplasmic adaptor subunit [K03585]
* BFS01_01540: efflux transporter periplasmic adaptor subunit [K03585]
* BFS01_05305: efflux transporter periplasmic adaptor subunit [K03585]
* BFS01_14460: efflux transporter periplasmic adaptor subunit [K03585]
* BFS01_01465: multidrug transporter AcrB [K18138]
* BFS01_01545: RND transporter [K18138]
* BFS01_05300: multidrug efflux protein [K18138]
* BFS01_04585: transporter [K12340]
* BFS01_05590: acyl-[acyl-carrier-protein]--UDP-N-acetylglucosamine O-acyltransferase [K00677; EC 2.3.1.129]
* BFS01_13480: lysylphosphatidylglycerol synthetase [K14205; EC 2.3.2.3]

The pathway described above: Cationic antimicrobial peptide (CAMP) resistance - Brucella sp. 2002734562
KEGG pathway bru01503
Class: Human Diseases > Drug resistance: antimicrobial
